Organism: Enterobius vermicularis. Proteins placed by automatic annotation (unreviewed entries).

Sub-pathway: UDP-alpha-D-xylose from UDP-alpha-D-glucuronate
Step 1 of 1: UDP-glucuronate decarboxylase (EC 4.1.1.35). Genes: EVEC_LOCUS6596 (A0A0N4V9G2)
  UDP-alpha-D-glucuronate + H(+) = UDP-alpha-D-xylose + CO2 [RHEA:23916]

Pathway: UDP-alpha-D-xylose biosynthesis (nucleotide-sugar biosynthesis) in Enterobius vermicularis.
